# Nonribosomal peptide structures - Sediminicoccus rosea
KEGG pathway srf01054
Organism: Sediminicoccus rosea (Prokaryotes > Bacteria > Alphaproteobacteria > Sediminicoccus)
Genes are placed on KEGG's reference pathway by orthology. The organism may not use every step.
Class: Metabolism > Metabolism of terpenoids and polyketides

[Genes]
- LHU95_11670: amino acid racemase [K01779; EC 5.1.1.13]
